Proline degradation

Organism: Coffea canephora
Source: Plant Reactome R-CCN-1119337; GO: L-proline catabolic process (GO:0006562)

Inferred computationally, by protein orthology, from the curated rice pathway; names of forms and residue numbers follow that pathway's proteins.

Part of: Amino acid catabolism

Steps in order:

1. Proline dehydrogenase
Equation: FAD + L-Pro => FADH2 + 1PYR-5COOH
Compartment: mitochondrial matrix
Catalyst: GSCOC_T00039748001, proline dehydrogenase activity (EC 1.5.5.2)
Where:
  L-Pro = L-proline zwitterion
  1PYR-5COOH = (S)-1-pyrroline-5-carboxylate
Next: step 2

2. 1-pyrroline-5-carboxylate dehydrogenase
Equation: H2O + 1PYR-5COOH [mitochondrial matrix] + NAD+ [mitochondrial matrix] => NADH [mitochondrial matrix] + L-Glu [mitochondrial matrix]
Catalyst: Aldehyde dehydrogenase [mitochondrial matrix], L-glutamate gamma-semialdehyde dehydrogenase (NAD+) activity (EC 1.2.1.88)
Where:
  L-Glu = L-glutamate(1-)
  Aldehyde dehydrogenase = any of GSCOC_T00000778001, GSCOC_T00003255001, GSCOC_T00038544001

Participating genes (4): GSCOC_T00000778001, GSCOC_T00003255001, GSCOC_T00038544001, GSCOC_T00039748001